Pathway: Nucleotide excision repair - Pelagibacterium halotolerans
KEGG pathway phl03420
Organism: Pelagibacterium halotolerans (Prokaryotes > Bacteria > Alphaproteobacteria > Pelagibacterium)
Genes are placed on KEGG's reference pathway by orthology. The organism may not use every step.
Class: Genetic Information Processing > Replication and repair

[Genes]
* KKY_1985: DNA ligase [K01972; EC 6.5.1.2]
* KKY_3719: DNA polymerase I [K02335; EC 2.7.7.7]
* KKY_1970: ATP-dependent DNA helicase UvrD/PcrA [K03657; EC 5.6.2.4]
* KKY_3629: Superfamily I DNA and RNA helicases-like protein [K03657; EC 5.6.2.4]
* KKY_1459: Excinuclease ABC subunit A [K03701]
* KKY_3846: excinuclease ABC subunit A paralog of unknown function [K03701]
* KKY_2150: excinuclease ABC subunit B [K03702]
* KKY_2161: excinuclease ABC subunit C [K03703]
* KKY_1405: transcription-repair coupling factor [K03723; EC 5.6.2.4]
